Pathway: MAPK signaling pathway - Papio anubis (olive baboon)
KEGG pathway panu04010
Organism: Papio anubis (olive baboon) (Eukaryotes > Animals > Mammals > Primates)
Derived from the reference map by orthology, which does not show that the pathway is active here.
Class: Environmental Information Processing > Signal transduction

Interactions and regulation (reference wiring, genes placed by orthology)
3',5'-Cyclic AMP activates RAPGEF2 and PRKACA/PRKACB/PRKACG.
RAPGEF2 activates HRAS group (HRAS, KRAS, NRAS, RRAS, RRAS2, MRAS).
HRAS group activates BRAF, RAF1 and ARAF.
HRAS group is linked to MAP3K1 (relation type not given).
ARAF activates MAP2K1 and MAP2K2 by phosphorylation.
MAP2K2 phosphorylates MAPK3/MAPK1.
MAPK3/MAPK1 binds LAMTOR3.
MAPK3/MAPK1 phosphorylates MAPT/101018182 [MAPT], STMN1, PLA2G4E group (PLA2G4E, PLA2G4D, PLA2G4C, PLA2G4F, PLA2G4A, 101000142 [PLA2G4]), MKNK2/MKNK1, RPS6KA6 group (RPS6KA6, RPS6KA1, RPS6KA2, RPS6KA3), ELK1, ELK4 and the complex of MYC + MAX.
LAMTOR3 binds MAP2K1 and MAP2K2.
MAP2K1 phosphorylates MAPK3/MAPK1.
RPS6KA6 group phosphorylates ATF4.
MKNK2/MKNK1 phosphorylates ATF4.
RAF1 phosphorylates MAP2K1 and MAP2K2.
BRAF phosphorylates MAP2K1 and MAP2K2.
MAP3K1 phosphorylates CHUK/IKBKB, MAP2K4, MAP2K1 and MAP2K2.
CHUK/IKBKB acts indirectly on NFKB1 group (NFKB1, NFKB2, RELA, RELB).
MAP2K4 binds MAPK8IP3, CRKL/CRK, FLNA and ARRB1/ARRB2.
MAP2K4 phosphorylates MAPK10/MAPK8/MAPK9.
MAPK8IP3 binds MAP3K1.
MAPK10/MAPK8/MAPK9 binds MAPK8IP3 and CRKL/CRK.
MAPK10/MAPK8/MAPK9 phosphorylates JUN/FOS, JUND, ELK1 and TP53.
MAPK10/MAPK8/MAPK9 inhibits NFATC1 and NFATC3 by phosphorylation.
PRKACA/PRKACB/PRKACG phosphorylates RAP1A/RAP1B.
RAP1A/RAP1B activates BRAF.
Diacylglycerol activates PRKCA/PRKCB/PRKCG and PRKACA/PRKACB/PRKACG.
PRKCA/PRKCB/PRKCG phosphorylates HRAS group and RAF1.
CACNA1A group (CACNA1A, CACNA1C, CACNA1D, CACNA1E, CACNA1F, CACNA1G, CACNA1I, CACNA1S, CACNA2D1, CACNA2D3, CACNA2D4, CACNB1, CACNB2, CACNB3, CACNB4, CACNG1, CACNG2, CACNG3, CACNG4, CACNG5, CACNG6, CACNG7, CACNG8, 101003565 [CACNA2D2]) is linked to RASGRF1/RASGRF2 and RASGRP1 group (RASGRP1, RASGRP2, RASGRP3, RASGRP4) via Calcium cation.
RASGRP1 group activates HRAS group.
RASGRF1/RASGRF2 activates HRAS group.
EGF group (EGF, TGFA, EREG, AREG, FGF1, FGF2, FGF20, FGF6, FGF10, FGF9, FGF16, FGF3, FGF4, FGF17, FGF18, FGF5, FGF8, FGF19, FGF23, NGF, BDNF, NTF3, INS, IGF1, IGF2, PDGFA, PDGFB, PDGFD, PDGFC, CSF1, KITLG, FLT3LG, VEGFA, VEGFB, PGF, VEGFD, VEGFC, HGF, ANGPT1, ANGPT2, ANGPT4, EFNA5, EFNA3, EFNA4, EFNA1, GDNF, NRTN, ARTN, PSPN, 101019167 [FGF], 116275849 [FGF], 101025146 [NTF4]) activates EGFR group (EGFR, ERBB2, ERBB3, ERBB4, FGFR1, FGFR2, FGFR3, FGFR4, NGFR, NTRK1, NTRK2, INSR, IGF1R, PDGFRA, PDGFRB, CSF1R, KIT, FLT3, FLT1, FLT4, KDR, MET, TEK, EPHA2, RET).
GNA12/GNG12 activates RASA2.
RASA2 inhibits HRAS group.
SOS2/SOS1 binds GRB2.
SOS2/SOS1 activates HRAS group.
GRB2 binds EGFR group.
NF1 inhibits HRAS group.
RASA1 inhibits HRAS group.
PTPRR group (PTPRR, PTPN5, PTPN7, DUSP3) inhibits MAPK3/MAPK1 by dephosphorylation.
DUSP1 group (DUSP1, DUSP16, DUSP4, DUSP7, DUSP5, DUSP8, DUSP2, DUSP6, DUSP9, DUSP10) inhibits MAPK3/MAPK1 by dephosphorylation.
HSPA6/HSPA8 inhibits MAPK10/MAPK8/MAPK9.
PPP3CA group (PPP3CA, PPP3CB, PPP3CC, PPP3R2, PPP3R1) dephosphorylates NFATC1 and NFATC3.
The complex of SRF + ELK4 + ELK1 induces expression of FOS.
SRF binds ELK1 and ELK4.
RAC1 group (RAC1, CDC42, RAC2, RAC3) activates MAP3K1 and PAK1/PAK2.
PAK1/PAK2 phosphorylates MAP3K2/MAP3K3.
MAP4K4 phosphorylates MAP3K1.
MAP4K3 phosphorylates MAP3K1.
MAP3K9/MAP3K10/MAP3K21 phosphorylates MAP2K7.
MAP2K7 binds MAPK8IP3.
MAP2K7 phosphorylates MAPK10/MAPK8/MAPK9.
MAP3K8 phosphorylates MAP3K14, CHUK/IKBKB, MAP2K1 and MAP2K2.
MAP3K14 acts indirectly on NFKB1 group.
MAP3K14 phosphorylates CHUK/IKBKB.
PPM1A inhibits MAP2K3, MAP2K6, MAP2K7 and MAP2K4 by dephosphorylation.
MAP2K6 phosphorylates MAPK12 group (MAPK12, MAPK11, MAPK14, MAPK13).
MAPK12 group phosphorylates ATF2, ELK1, TP53, ELK4, DDIT3, MAX, MEF2C, MAPKAPK5, MAPKAPK2/MAPKAPK3, RPS6KA5/RPS6KA4 and CDC25B.
RPS6KA5/RPS6KA4 phosphorylates ATF4.
MAPKAPK2/MAPKAPK3 phosphorylates HSPB1 and ATF4.
MAPKAPK5 phosphorylates HSPB1.
MAP2K3 phosphorylates MAPK12 group.
MAPK8IP1 binds MAPK10/MAPK8/MAPK9, MAP2K7, MAP3K11 and MAP4K1.
MAP4K1 phosphorylates MAP3K11.
MAP3K11 binds MAPK8IP3.
MAP3K11 phosphorylates MAP2K7.
DUSP16 group (DUSP16, DUSP4, DUSP7, DUSP5, DUSP8, DUSP2, DUSP9, DUSP10) inhibits MAPK10/MAPK8/MAPK9 and MAPK12 group by dephosphorylation.
MECOM inhibits MAPK10/MAPK8/MAPK9.
IL1A/IL1B activates IL1R1/IL1RAP.
IL1R1/IL1RAP activates MYD88.
MYD88 activates IRAK1/IRAK4.
IRAK1/IRAK4 indirectly activates TRAF6.
TRAF6 binds TAB1.
TAB1 activates MAP3K7.
MAP3K7 phosphorylates MAP3K14, CHUK/IKBKB, MAP2K3, MAP2K6 and NLK.
TGFB1/TGFB2/TGFB3 activates TGFBR2/TGFBR1.
TGFBR2/TGFBR1 activates DAXX.
DAXX activates MAP3K5.
MAP3K5 phosphorylates MAP2K3 and MAP2K6.
Lipopolysaccharide activates CD14.
CD14 acts indirectly on TAB1.
TNFRSF1A is linked to TRADD (relation type not given).
TRADD activates TRAF2.
TRADD indirectly activates CASP3.
CASP3 activates STK4/STK3, PAK1/PAK2 and MAP3K1.
TRAF2 activates MAP4K2/116272819 [MAP4K2], MAP3K5, MAP3K1 and TAB1.
MAP3K12/MAP3K13 phosphorylates MAP2K7.
MAP3K20 phosphorylates MAP2K7.
MAP3K6 phosphorylates MAP2K3 and MAP2K6.
AKT2/AKT3/AKT1 inhibits MAP3K5 and MAP2K4 by phosphorylation.
PTPRR group inhibits MAPK10/MAPK8/MAPK9 and MAPK12 group by dephosphorylation.
GADD45G/GADD45B/GADD45A activates MAP3K4.
MAP3K4 activates MAP2K3 and MAP2K6 by phosphorylation.
TAB2 binds TRAF6.
TAB2 activates MAP3K7.
ECSIT binds TRAF6.
TAOK3/TAOK2/TAOK1 activates MAP2K3 and MAP2K6 by phosphorylation.
PPM1B inhibits MAP3K7 by dephosphorylation.
PPP5C inhibits MAP3K5 by dephosphorylation.
MAP2K5 phosphorylates MAPK7.
MAPK7 phosphorylates NR4A1.

Genes
CASP3 (101023728): caspase-3 isoform X2 [K02187; EC 3.4.22.56]
DAXX (101025952): death domain-associated protein 6 isoform X3 [K02308]
NFKB1 (101026781): nuclear factor NF-kappa-B p105 subunit isoform X6 [K02580]
NGF (100998449): beta-nerve growth factor isoform X2 [K02582]
NGFR (101026165): tumor necrosis factor receptor superfamily member 16 [K02583]
PRKCA (101016532): protein kinase C alpha type isoform X4 [K02677; EC 2.7.11.13]
HRAS (101002992): GTPase HRas isoform X2 [K02833]
SOS2 (101003749): son of sevenless homolog 2 isoform X1 [K03099]
SOS1 (101022024): son of sevenless homolog 1 isoform X1 [K03099]
TNFRSF1A (101013835): tumor necrosis factor receptor superfamily member 1A [K03158]
TRADD (101006641): tumor necrosis factor receptor type 1-associated DEATH domain protein isoform X2 [K03171]
TRAF2 (101017914): LOW QUALITY PROTEIN: TNF receptor-associated factor 2 [K03173; EC 2.3.2.27]
TRAF6 (101002649): TNF receptor-associated factor 6 [K03175; EC 2.3.2.27]
NTRK1 (101012772): high affinity nerve growth factor receptor isoform X1 [K03176; EC 2.7.10.1]
HSPA6 (101009582): LOW QUALITY PROTEIN: heat shock 70 kDa protein 6 [K03283]
HSPA8 (101024987): heat shock cognate 71 kDa protein [K03283]
CACNA1A (101013922): voltage-dependent P/Q-type calcium channel subunit alpha-1A isoform X1 [K04344]
PRKACA (101020553): cAMP-dependent protein kinase catalytic subunit alpha isoform X2 [K04345; EC 2.7.11.11]
PRKACB (101026251): cAMP-dependent protein kinase catalytic subunit beta isoform X15 [K04345; EC 2.7.11.11]
PRKACG (101026282): cAMP-dependent protein kinase catalytic subunit gamma [K04345; EC 2.7.11.11]
GNA12 (101015317): guanine nucleotide-binding protein subunit alpha-12 isoform X1 [K04346]
GNG12 (101015176): guanine nucleotide-binding protein G(I)/G(S)/G(O) subunit gamma-12 [K04347]
PPP3CA (101024785): serine/threonine-protein phosphatase 2B catalytic subunit alpha isoform isoform X1 [K04348; EC 3.1.3.16]
PPP3CB (101025310): serine/threonine-protein phosphatase 2B catalytic subunit beta isoform isoform X4 [K04348; EC 3.1.3.16]
PPP3CC (101026693): serine/threonine-protein phosphatase 2B catalytic subunit gamma isoform isoform X4 [K04348; EC 3.1.3.16]
RASGRF1 (101009206): ras-specific guanine nucleotide-releasing factor 1 isoform X2 [K04349]
RASGRP1 (101004206): RAS guanyl-releasing protein 1 isoform X1 [K04350]
RASA1 (101015118): Ras GTPase-activating protein 1 [K04352]
RAP1A (101002054): ras-related protein Rap-1A isoform X1 [K04353]
BDNF (101007866): brain-derived neurotrophic factor isoform X1 [K04355]
NTF3 (101010880): neurotrophin-3 isoform X2 [K04356]
EGF (101026665): LOW QUALITY PROTEIN: pro-epidermal growth factor [K04357]
FGF20 (101003408): fibroblast growth factor 20 [K04358]
FGF6 (101005767): fibroblast growth factor 6 [K04358]
FGF10 (101006530): fibroblast growth factor 10 [K04358]
FGF9 (101011173): fibroblast growth factor 9 [K04358]
FGF16 (101012136): fibroblast growth factor 16 [K04358]
FGF3 (101018520): fibroblast growth factor 3 [K04358]
101019167: fibroblast growth factor [K04358]
FGF4 (101019224): fibroblast growth factor 4 [K04358]
FGF17 (101022229): fibroblast growth factor 17 [K04358]
FGF18 (101022673): fibroblast growth factor 18 [K04358]
FGF5 (101024074): fibroblast growth factor 5 isoform X1 [K04358]
FGF8 (116269385): fibroblast growth factor 8 [K04358]
116275849: fibroblast growth factor [K04358]
PDGFA (100998521): platelet-derived growth factor subunit A isoform X2 [K04359]
NTRK2 (101009383): BDNF/NT-3 growth factors receptor isoform X2 [K04360; EC 2.7.10.1]
EGFR (101003588): epidermal growth factor receptor isoform X1 [K04361; EC 2.7.10.1]
FGFR1 (101002603): fibroblast growth factor receptor 1 isoform X6 [K04362; EC 2.7.10.1]
PDGFRA (101022081): platelet-derived growth factor receptor alpha [K04363; EC 2.7.10.1]
GRB2 (101002675): growth factor receptor-bound protein 2 [K04364]
BRAF (101022780): serine/threonine-protein kinase B-raf isoform X1 [K04365; EC 2.7.11.1]
RAF1 (101009029): RAF proto-oncogene serine/threonine-protein kinase isoform X1 [K04366; EC 2.7.11.1]
MAP2K1 (101008394): dual specificity mitogen-activated protein kinase kinase 1 isoform X1 [K04368; EC 2.7.12.2]
MAP2K2 (101004074): dual specificity mitogen-activated protein kinase kinase 2 isoform X1 [K04369; EC 2.7.12.2]
LAMTOR3 (101020686): ragulator complex protein LAMTOR3 isoform X2 [K04370]
MAPK3 (101006756): mitogen-activated protein kinase 3 isoform X1 [K04371; EC 2.7.11.24]
MAPK1 (101012041): mitogen-activated protein kinase 1 [K04371; EC 2.7.11.24]
MKNK2 (101005133): MAP kinase-interacting serine/threonine-protein kinase 2 isoform X1 [K04372; EC 2.7.11.1]
MKNK1 (101009467): MAP kinase-interacting serine/threonine-protein kinase 1 isoform X3 [K04372; EC 2.7.11.1]
RPS6KA6 (100999336): ribosomal protein S6 kinase alpha-6 isoform X1 [K04373; EC 2.7.11.1]
RPS6KA1 (101019087): ribosomal protein S6 kinase alpha-1 isoform X1 [K04373; EC 2.7.11.1]
RPS6KA2 (101022792): LOW QUALITY PROTEIN: ribosomal protein S6 kinase alpha-2 [K04373; EC 2.7.11.1]
RPS6KA3 (101024572): ribosomal protein S6 kinase alpha-3 isoform X2 [K04373; EC 2.7.11.1]
ATF4 (101013627): cyclic AMP-dependent transcription factor ATF-4 [K04374]
ELK1 (101021974): ETS domain-containing protein Elk-1 [K04375]
ELK4 (101009700): ETS domain-containing protein Elk-4 [K04376]
MYC (101000645): myc proto-oncogene protein [K04377]
SRF (101015448): serum response factor [K04378]
FOS (101021141): proto-oncogene c-Fos isoform X1 [K04379]
MAPT (101004302): microtubule-associated protein tau isoform X7 [K04380]
101018182: LOW QUALITY PROTEIN: microtubule-associated protein tau-like [K04380]
STMN1 (101005649): stathmin 1 [K04381]
IL1A (101023088): interleukin-1 alpha isoform X1 [K04383]
IL1R1 (101003909): interleukin-1 receptor type 1 [K04386]
TGFBR2 (101023107): TGF-beta receptor type-2 isoform X2 [K04388; EC 2.7.11.30]
FASLG (101000210): tumor necrosis factor ligand superfamily member 6 [K04389]
CD14 (101013588): monocyte differentiation antigen CD14 [K04391]
RAC1 (101003935): ras-related C3 botulinum toxin substrate 1 isoform X1 [K04392]
CDC42 (101004833): cell division control protein 42 homolog isoform X1 [K04393]
GADD45G (100997308): growth arrest and DNA damage-inducible protein GADD45 gamma [K04402]
GADD45B (101012106): growth arrest and DNA damage-inducible protein GADD45 beta isoform X2 [K04402]
GADD45A (101014806): growth arrest and DNA damage-inducible protein GADD45 alpha [K04402]
TAB1 (101011339): TGF-beta-activated kinase 1 and MAP3K7-binding protein 1 isoform X1 [K04403]
TAB2 (100997900): TGF-beta-activated kinase 1 and MAP3K7-binding protein 2 isoform X1 [K04404]
ECSIT (101017239): evolutionarily conserved signaling intermediate in Toll pathway [K04405]
MAP4K3 (101023675): mitogen-activated protein kinase kinase kinase kinase 3 isoform X1 [K04406; EC 2.7.11.1]
MAP4K4 (101000437): mitogen-activated protein kinase kinase kinase kinase 4 isoform X20 [K04407; EC 2.7.11.1]
MAP4K1 (101026900): mitogen-activated protein kinase kinase kinase kinase 1 isoform X1 [K04408; EC 2.7.11.1]
PAK1 (101013880): serine/threonine-protein kinase PAK 1 isoform X1 [K04409; EC 2.7.11.1]
PAK2 (101020518): serine/threonine-protein kinase PAK 2 isoform X1 [K04410; EC 2.7.11.1]
STK4 (100137163): serine/threonine-protein kinase 4 [K04411]
STK3 (101010619): serine/threonine kinase 3 [K04412]
MAP4K2 (100137470): mitogen-activated protein kinase kinase kinase kinase 2 [K04414; EC 2.7.11.1]
116272819: mitogen-activated protein kinase kinase kinase kinase 2-like isoform X1 [K04414; EC 2.7.11.1]
MAP3K8 (101024944): mitogen-activated protein kinase kinase kinase 8 isoform X3 [K04415; EC 2.7.11.25]
MAP3K1 (100137396): mitogen-activated protein kinase kinase kinase 1 [K04416; EC 2.7.11.25]
MAP3K9 (101019871): mitogen-activated protein kinase kinase kinase 9 [K04417; EC 2.7.11.25]
MAP3K10 (101023378): mitogen-activated protein kinase kinase kinase 10 [K04418; EC 2.7.11.25]
MAP3K11 (101018751): mitogen-activated protein kinase kinase kinase 11 [K04419; EC 2.7.11.25]
MAP3K2 (101009475): mitogen-activated protein kinase kinase kinase 2 [K04420; EC 2.7.11.25]
MAP3K3 (101023704): mitogen-activated protein kinase kinase kinase 3 isoform X1 [K04421; EC 2.7.11.25]
MAP3K13 (101025803): mitogen-activated protein kinase kinase kinase 13 isoform X1 [K04422; EC 2.7.11.25]
MAP3K12 (101017764): mitogen-activated protein kinase kinase kinase 12 isoform X1 [K04423; EC 2.7.11.25]
MAP3K20 (100998314): mitogen-activated protein kinase kinase kinase 20 isoform X1 [K04424; EC 2.7.11.25]
MAP3K6 (100997850): mitogen-activated protein kinase kinase kinase 6 isoform X1 [K04425; EC 2.7.11.25]
MAP3K5 (101002917): mitogen-activated protein kinase kinase kinase 5 isoform X1 [K04426; EC 2.7.11.25]
MAP3K7 (101013055): mitogen-activated protein kinase kinase kinase 7 isoform X1 [K04427; EC 2.7.11.25]
MAP3K4 (101009746): mitogen-activated protein kinase kinase kinase 4 isoform X1 [K04428; EC 2.7.11.25]
TAOK3 (100997611): serine/threonine-protein kinase TAO3 isoform X1 [K04429; EC 2.7.11.1]
TAOK2 (101003752): serine/threonine-protein kinase TAO2 isoform X1 [K04429; EC 2.7.11.1]
TAOK1 (101009835): serine/threonine-protein kinase TAO1 isoform X1 [K04429; EC 2.7.11.1]
MAP2K4 (101015667): dual specificity mitogen-activated protein kinase kinase 4 isoform X2 [K04430; EC 2.7.12.2]
MAP2K7 (101011807): dual specificity mitogen-activated protein kinase kinase 7 isoform X1 [K04431; EC 2.7.12.2]
MAP2K3 (101012583): dual specificity mitogen-activated protein kinase kinase 3 isoform X2 [K04432; EC 2.7.12.2]
MAP2K6 (101001515): dual specificity mitogen-activated protein kinase kinase 6 isoform X4 [K04433; EC 2.7.12.2]
MAPK8IP1 (101010180): mitogen-activated protein kinase 8 interacting protein 1 [K04434]
MAPK8IP3 (100998275): mitogen-activated protein kinase 8 interacting protein 3 [K04436]
FLNA (100137263): filamin-A [K04437]
CRKL (101007122): crk-like protein [K04438]
CRK (101011160): adapter molecule crk isoform X1 [K04438]
ARRB1 (101000328): beta-arrestin-1 isoform X1 [K04439]
ARRB2 (101014965): LOW QUALITY PROTEIN: beta-arrestin-2 [K04439]
MAPK10 (101005010): mitogen-activated protein kinase 10 isoform X3 [K04440; EC 2.7.11.24]
MAPK8 (101019884): mitogen-activated protein kinase 8 isoform X1 [K04440; EC 2.7.11.24]
MAPK9 (101022320): mitogen-activated protein kinase 9 isoform X1 [K04440; EC 2.7.11.24]
MAPK12 (101001103): mitogen-activated protein kinase 12 isoform X2 [K04441; EC 2.7.11.24]
MAPK11 (101002393): mitogen-activated protein kinase 11 [K04441; EC 2.7.11.24]
MAPK14 (101024189): mitogen-activated protein kinase 14 isoform X1 [K04441; EC 2.7.11.24]
MAPK13 (101024771): mitogen-activated protein kinase 13 [K04441; EC 2.7.11.24]
MAPKAPK5 (101002049): MAP kinase-activated protein kinase 5 isoform X2 [K04442; EC 2.7.11.1]
MAPKAPK2 (101024625): MAP kinase-activated protein kinase 2 isoform X4 [K04443; EC 2.7.11.1]
MAPKAPK3 (101001248): MAP kinase-activated protein kinase 3 isoform X1 [K04444; EC 2.7.11.1]
RPS6KA5 (101012148): ribosomal protein S6 kinase alpha-5 isoform X1 [K04445; EC 2.7.11.1]
NFATC1 (100997330): nuclear factor of activated T-cells, cytoplasmic 1 [K04446]
JUN (101010894): transcription factor AP-1 [K04448]
JUND (101016412): transcription factor jun-D [K04449]
ATF2 (101011350): cyclic AMP-dependent transcription factor ATF-2 isoform X1 [K04450]
TP53 (101006608): cellular tumor antigen p53 [K04451]
DDIT3 (101001462): DNA damage-inducible transcript 3 protein isoform X2 [K04452]
MAX (101016934): protein max isoform X5 [K04453]
MEF2C (101019513): myocyte-specific enhancer factor 2C isoform X1 [K04454]
HSPB1 (101001143): heat shock protein beta-1 [K04455]
AKT2 (100381179): RAC-beta serine/threonine-protein kinase [K04456; EC 2.7.11.1]
AKT3 (100997634): RAC-gamma serine/threonine-protein kinase isoform X1 [K04456; EC 2.7.11.1]
AKT1 (101000402): RAC-alpha serine/threonine-protein kinase isoform X1 [K04456; EC 2.7.11.1]
PPM1A (101023753): protein phosphatase 1A isoform X2 [K04457; EC 3.1.3.16]
PTPRR (101027065): receptor-type tyrosine-protein phosphatase R isoform X2 [K04458; EC 3.1.3.48]
DUSP16 (100998888): dual specificity protein phosphatase 16 [K04459; EC 3.1.3.16, 3.1.3.48]
DUSP4 (101005163): dual specificity protein phosphatase 4 [K04459; EC 3.1.3.16, 3.1.3.48]
DUSP7 (101019110): dual specificity protein phosphatase 7 [K04459; EC 3.1.3.16, 3.1.3.48]
DUSP5 (101019327): dual specificity protein phosphatase 5 [K04459; EC 3.1.3.16, 3.1.3.48]
DUSP8 (101022384): dual specificity protein phosphatase 8 isoform X1 [K04459; EC 3.1.3.16, 3.1.3.48]
DUSP2 (101026376): dual specificity protein phosphatase 2 [K04459; EC 3.1.3.16, 3.1.3.48]
PPP5C (101008017): serine/threonine-protein phosphatase 5 isoform X1 [K04460; EC 3.1.3.16]
PPM1B (101012894): protein phosphatase 1B isoform X2 [K04461; EC 3.1.3.16]
MECOM (101001831): histone-lysine N-methyltransferase MECOM isoform X7 [K04462; EC 2.1.1.367]
MAP2K5 (101017258): dual specificity mitogen-activated protein kinase kinase 5 isoform X7 [K04463; EC 2.7.12.2]
MAPK7 (100999653): mitogen-activated protein kinase 7 isoform X1 [K04464; EC 2.7.11.24]
NR4A1 (101021171): nuclear receptor subfamily 4 group A member 1 isoform X2 [K04465]
MAP3K14 (101024657): mitogen-activated protein kinase kinase kinase 14 [K04466; EC 2.7.11.25]
CHUK (100998877): inhibitor of nuclear factor kappa-B kinase subunit alpha isoform X1 [K04467; EC 2.7.11.10]
NLK (101006391): serine/threonine-protein kinase NLK isoform X1 [K04468; EC 2.7.11.24]
NFKB2 (101020366): nuclear factor NF-kappa-B p100 subunit isoform X4 [K04469]
IL1B (101023446): interleukin-1 beta [K04519]
INS (100997985): insulin isoform X2 [K04526]
INSR (101012351): insulin receptor [K04527; EC 2.7.10.1]
TGFBR1 (101016512): TGF-beta receptor type-1 isoform X2 [K04674; EC 2.7.11.30]
IL1RAP (100998471): interleukin-1 receptor accessory protein isoform X1 [K04723]
MYD88 (101005327): myeloid differentiation primary response protein MyD88 isoform X1 [K04729]
IRAK1 (101018336): interleukin-1 receptor-associated kinase 1 [K04730; EC 2.7.11.1]
IRAK4 (101007351): interleukin-1 receptor-associated kinase 4 isoform X1 [K04733; EC 2.7.11.1]
RELA (101017078): transcription factor p65 isoform X1 [K04735]
CACNA1C (101026237): voltage-dependent L-type calcium channel subunit alpha-1C isoform X7 [K04850]
CACNA1D (101002070): voltage-dependent L-type calcium channel subunit alpha-1D isoform X6 [K04851]
CACNA1E (101019566): voltage-dependent calcium channel R type alpha-1E [K04852]
CACNA1F (101019865): voltage-dependent L-type calcium channel subunit alpha-1F [K04853]
CACNA1G (101014610): voltage-dependent calcium channel T type alpha-1G [K04854]
CACNA1I (101017404): voltage-dependent calcium channel T type alpha-1I [K04856]
CACNA1S (101025213): voltage-dependent L-type calcium channel subunit alpha-1S isoform X1 [K04857]
CACNA2D1 (101018169): voltage-dependent calcium channel subunit alpha-2/delta-1 isoform X1 [K04858]
101003565: voltage-dependent calcium channel subunit alpha-2/delta-2 [K04859]
CACNA2D3 (100999030): voltage-dependent calcium channel subunit alpha-2/delta-3 isoform X1 [K04860]
CACNA2D4 (101021906): voltage-dependent calcium channel subunit alpha-2/delta-4 [K04861]
CACNB1 (100999288): voltage-dependent L-type calcium channel subunit beta-1 isoform X1 [K04862]
CACNB2 (101013479): voltage-dependent L-type calcium channel subunit beta-2 isoform X5 [K04863]
CACNB3 (101009342): voltage-dependent L-type calcium channel subunit beta-3 isoform X2 [K04864]
CACNB4 (101021665): voltage-dependent L-type calcium channel subunit beta-4 isoform X1 [K04865]
CACNG1 (101017585): voltage-dependent calcium channel gamma-1 subunit [K04866]
CACNG2 (101009456): voltage-dependent calcium channel gamma-2 subunit [K04867]
CACNG3 (101010591): voltage-dependent calcium channel gamma-3 subunit [K04868]
CACNG4 (101017225): voltage-dependent calcium channel gamma-4 subunit [K04869]
CACNG5 (101016897): voltage-dependent calcium channel gamma-5 subunit [K04870]
CACNG6 (101024211): voltage-dependent calcium channel gamma-6 subunit isoform X1 [K04871]
CACNG7 (100137334): voltage-dependent calcium channel gamma-7 subunit [K04872]
CACNG8 (101026427): LOW QUALITY PROTEIN: voltage-dependent calcium channel gamma-8 subunit [K04873]
ERBB2 (101007278): receptor tyrosine-protein kinase erbB-2 isoform X1 [K05083; EC 2.7.10.1]
ERBB3 (101003778): receptor tyrosine-protein kinase erbB-3 isoform X1 [K05084; EC 2.7.10.1]
ERBB4 (100998445): receptor tyrosine-protein kinase erbB-4 isoform X1 [K05085; EC 2.7.10.1]
IGF1R (100126735): insulin-like growth factor 1 receptor isoform X1 [K05087; EC 2.7.10.1]
PDGFRB (101008264): platelet-derived growth factor receptor beta [K05089; EC 2.7.10.1]
CSF1R (101008957): macrophage colony-stimulating factor 1 receptor [K05090; EC 2.7.10.1]
KIT (101021734): mast/stem cell growth factor receptor Kit isoform X5 [K05091; EC 2.7.10.1]
FLT3 (101004066): receptor-type tyrosine-protein kinase FLT3 isoform X1 [K05092; EC 2.7.10.1]
FGFR2 (101002495): fibroblast growth factor receptor 2 isoform X12 [K05093; EC 2.7.10.1]
FGFR3 (101014560): fibroblast growth factor receptor 3 isoform X1 [K05094; EC 2.7.10.1]
FGFR4 (101025157): LOW QUALITY PROTEIN: fibroblast growth factor receptor 4 [K05095; EC 2.7.10.1]
FLT1 (101006510): vascular endothelial growth factor receptor 1 isoform X1 [K05096; EC 2.7.10.1]
FLT4 (101025494): vascular endothelial growth factor receptor 3 isoform X1 [K05097; EC 2.7.10.1]
KDR (101021364): vascular endothelial growth factor receptor 2 [K05098; EC 2.7.10.1]
MET (100126669): hepatocyte growth factor receptor precursor [K05099; EC 2.7.10.1]
EPHA2 (101017647): ephrin type-A receptor 2 [K05103; EC 2.7.10.1]
TEK (101004283): angiopoietin-1 receptor isoform X1 [K05121; EC 2.7.10.1]
RET (101019433): proto-oncogene tyrosine-protein kinase receptor Ret [K05126; EC 2.7.10.1]
VEGFA (100510872): vascular endothelial growth factor A isoform X1 [K05448]
VEGFD (101002360): vascular endothelial growth factor D isoform X1 [K05449]
VEGFC (101009639): vascular endothelial growth factor C [K05449]
PDGFD (101003924): platelet-derived growth factor D isoform X1 [K05450]
PDGFC (101025143): platelet-derived growth factor C isoform X1 [K05450]
GDNF (101005948): glial cell line-derived neurotrophic factor isoform X2 [K05452]
CSF1 (101016725): macrophage colony-stimulating factor 1 isoform X1 [K05453]
FLT3LG (101007432): fms-related tyrosine kinase 3 ligand isoform X6 [K05454]
IGF1 (101010276): insulin-like growth factor I isoform X2 [K05459]
HGF (101018541): hepatocyte growth factor isoform X1 [K05460]
KITLG (101011930): kit ligand isoform X1 [K05461]
EFNA5 (100999324): ephrin-A5 isoform X1 [K05462]
EFNA3 (101007023): ephrin-A3 isoform X1 [K05462]
EFNA4 (101007369): ephrin-A4 isoform X2 [K05462]
EFNA1 (101008073): ephrin-A1 [K05462]
ANGPT1 (101013728): angiopoietin-1 isoform X1 [K05465]
ANGPT2 (100997250): angiopoietin-2 isoform X2 [K05466]
ANGPT4 (101006337): angiopoietin-4 [K05467]
CDC25B (101007465): M-phase inducer phosphatase 2 isoform X7 [K05866; EC 3.1.3.48]
PPP3R2 (101004981): calcineurin subunit B type 2 [K06268]
PPP3R1 (103877032): calcineurin subunit B type 1 [K06268]
IKBKB (101016447): inhibitor of nuclear factor kappa-B kinase subunit beta isoform X5 [K07209; EC 2.7.11.10]
KRAS (101017528): GTPase KRas isoform X2 [K07827]
NRAS (101026253): GTPase NRas isoform X2 [K07828]
RRAS (101012607): ras-related protein R-Ras [K07829]
RRAS2 (101021694): ras-related protein R-Ras2 isoform X1 [K07830]
MRAS (101009948): ras-related protein M-Ras isoform X1 [K07831]
RAP1B (101013495): ras-related protein Rap-1b isoform X1 [K07836]
RAC2 (101016465): ras-related C3 botulinum toxin substrate 2 isoform X1 [K07860]
RAC3 (101011983): ras-related C3 botulinum toxin substrate 3 isoform X2 [K07861]
RAPGEF2 (101004196): rap guanine nucleotide exchange factor 2 isoform X1 [K08018]
NF1 (101019013): neurofibromin 1 [K08052]
RASA2 (101025574): Ras GTPase-activating protein 2 [K08053]
TGFA (101023802): protransforming growth factor alpha isoform X1 [K08774]
ARAF (101019640): serine/threonine-protein kinase A-Raf [K08845; EC 2.7.11.1]
RELB (101019033): transcription factor RelB isoform X1 [K09253]
AREG (101021018): amphiregulin isoform X1 [K09782]
EREG (101021732): proepiregulin [K09784]
RASGRF2 (101003497): Ras-specific guanine nucleotide-releasing factor 2 [K12326]
RASGRP2 (100137599): RAS guanyl-releasing protein 2 [K12361]
RASGRP3 (101001477): ras guanyl-releasing protein 3 isoform X1 [K12362]
RASGRP4 (101023506): RAS guanyl-releasing protein 4 [K12363]
101025146: neurotrophin 4 [K12457]
TGFB1 (101006627): transforming growth factor beta-1 proprotein isoform X1 [K13375]
TGFB2 (101009253): transforming growth factor beta-2 proprotein isoform X2 [K13376]
TGFB3 (100997116): transforming growth factor beta-3 proprotein [K13377]
IGF2 (100137527): insulin-like growth factor II precursor [K13769]
101000142: cytosolic phospholipase A2 beta [K16342; EC 3.1.1.4]
PLA2G4E (101002468): cytosolic phospholipase A2 epsilon [K16342; EC 3.1.1.4]
PLA2G4D (101002819): cytosolic phospholipase A2 delta [K16342; EC 3.1.1.4]
PLA2G4C (101004198): cytosolic phospholipase A2 gamma [K16342; EC 3.1.1.4]
PLA2G4F (101007440): cytosolic phospholipase A2 zeta [K16342; EC 3.1.1.4]
PLA2G4A (101026142): cytosolic phospholipase A2 [K16342; EC 3.1.1.4]
RPS6KA4 (101008909): ribosomal protein S6 kinase alpha-4 isoform X1 [K16510; EC 2.7.11.1]
VEGFB (101014707): vascular endothelial growth factor B isoform X1 [K16858]
PGF (101018226): placenta growth factor isoform X1 [K16859]
NFATC3 (101000384): nuclear factor of activated T-cells, cytoplasmic 3 isoform X3 [K17333]
PDGFB (101010999): platelet-derived growth factor subunit B [K17386]
MAP3K21 (101002068): mitogen-activated protein kinase kinase kinase 21 [K17534; EC 2.7.11.25]
DUSP3 (101012797): dual specificity protein phosphatase 3 [K17614; EC 3.1.3.16, 3.1.3.48]
PTPN5 (100999160): tyrosine-protein phosphatase non-receptor type 5 isoform X3 [K18018; EC 3.1.3.48]
PTPN7 (101010295): tyrosine-protein phosphatase non-receptor type 7 isoform X8 [K18019; EC 3.1.3.48]
FGF1 (100137595): fibroblast growth factor 1 [K18496]
FGF2 (101003965): fibroblast growth factor 2 isoform X1 [K18497]
DUSP9 (101012857): dual specificity protein phosphatase 9 [K18498; EC 3.1.3.16, 3.1.3.48]
PRKCB (101009865): protein kinase C beta type isoform X1 [K19662; EC 2.7.11.13]
PRKCG (100137333): protein kinase C gamma type [K19663; EC 2.7.11.13]
DUSP10 (101000553): dual specificity protein phosphatase 10 [K20216; EC 3.1.3.16, 3.1.3.48]
DUSP1 (100997568): dual specificity protein phosphatase 1 [K21278; EC 3.1.3.16, 3.1.3.48]
DUSP6 (101012881): dual specificity protein phosphatase 6 isoform X1 [K21946; EC 3.1.3.16, 3.1.3.48]
FGF23 (101005414): fibroblast growth factor 23 [K22428]
FGF19 (101019568): fibroblast growth factor 19 [K22603]
NRTN (101023856): neurturin [K25414]
ARTN (101009132): artemin [K25415]
PSPN (101001284): persephin [K25416]
